# Methane metabolism - Geomonas oryzisoli
KEGG pathway ger00680
Organism: Geomonas oryzisoli (Prokaryotes > Bacteria > Thermodesulfobacteriota > Geomonas)
Derived from the reference map by orthology, which does not show that the pathway is active here.
Only part of this genome's gene assignments is listed here.
Class: Metabolism > Energy metabolism

Methane is metabolized principally by methanotrophs and methanogens in the global carbon cycle. Methanotrophs consume methane as the only source of carbon, while methanogens produce methane as a metabolic byproduct. Methylotrophs, which are microorganisms that can obtain energy for growth by oxidizing one-carbon compounds, such as methanol and methane, are situated between methanotrophs and methanogens. Methanogens can obtain energy for growth by converting a limited number of substrates to methane under anaerobic conditions. Three types of methanogenic pathways are known: CO2 to methane, methanol to methane, and acetate to methane. Methanogens use 2-mercaptoethanesulfonate (CoM; coenzyme M) as the terminal methyl carrier in methanogenesis and have four enzymes for CoM biosynthesis. Coenzyme B-Coenzyme M heterodisulfide reductase (Hdr), requiring for the final reaction steps of methanogenic pathway, is divided into two types: cytoplasmic HdrABC in most methanogens and membrane-bound HdrED in Methanosarcina species. In methanotrophs and methyltrophs methane is oxidized to form formaldehyde, which is at the diverging point for further oxidation to CO2 for energy source and assimilation for biosynthesis. There are three pathways that convert formaldehyde to C2 or C3 compounds: serine pathway, ribulose monophosphate pathway, and xylulose monophosphate pathway. The first two pathways are found in prokaryotes and the third is found in yeast. As a special case of methylotrophs, various amines can be used as carbon sources in trimethylamine metabolism.

Formaldehyde assimilation, serine pathway (module M00346, partly present):
1. Glycine => L-Serine. 5,10-Methylenetetrahydrofolate + Glycine + H2O <=> Tetrahydrofolate + L-Serine (R00945, EC 2.1.2.1). Catalysed by glycine hydroxymethyltransferase: KP004_05085.
2. L-Serine => Hydroxypyruvate. Reaction R00588.
3. Hydroxypyruvate => D-Glycerate. D-Glycerate + NAD+ <=> Hydroxypyruvate + NADH + H+ (R01388, EC 1.1.1.29). Catalysed by glycerate dehydrogenase: KP004_11910, KP004_17480.
4. D-Glycerate => 2-Phospho-D-glycerate. D-Glycerate + ATP <=> 2-Phospho-D-glycerate + ADP (R08572, EC 2.7.1.165). Catalysed by glycerate 2-kinase: KP004_17340.
5. 2-Phospho-D-glycerate <=> Phosphoenolpyruvate. 2-Phospho-D-glycerate <=> Phosphoenolpyruvate + H2O (R00658, EC 4.2.1.11). Catalysed by enolase 1/2/3: eno (KP004_15255).
6. Phosphoenolpyruvate => Oxaloacetate. Orthophosphate + Oxaloacetate <=> H2O + Phosphoenolpyruvate + CO2 (R00345, EC 4.1.1.31). Catalysed by phosphoenolpyruvate carboxylase: KP004_20955.
7. Oxaloacetate => (S)-Malate. (S)-Malate + NAD+ <=> Oxaloacetate + NADH + H+ (R00342, EC 1.1.1.37). Catalysed by malate dehydrogenase: mdh (KP004_06240).
8. (S)-Malate => L-Malyl-CoA. Reaction R01256.
9. L-Malyl-CoA => Glyoxylate. Reaction R00473.
10. Glyoxylate => Glycine. Reaction R00588.

Formaldehyde assimilation, xylulose monophosphate pathway (module M00344, partly present):
1. Formaldehyde => Glycerone. Reaction R01440.
2. Glycerone => Glycerone phosphate. Reaction R01011.
3. Glycerone phosphate <=> D-Fructose 1,6-bisphosphate. D-Fructose 1,6-bisphosphate <=> Glycerone phosphate + D-Glyceraldehyde 3-phosphate (R01068, EC 4.1.2.13). Catalysed by fructose-bisphosphate aldolase, class II: KP004_15200.
4. D-Fructose 1,6-bisphosphate => D-Fructose 6-phosphate. D-Fructose 1,6-bisphosphate + H2O <=> D-Fructose 6-phosphate + Orthophosphate (R00762, EC 3.1.3.11). Catalysed by fructose-1,6-bisphosphatase I: KP004_11020.

Further reactions:
- Coenzyme M 7-mercaptoheptanoylthreonine-phosphate heterodisulfide => Coenzyme B + Coenzyme M. Coenzyme B + Coenzyme M + 2 Oxidized ferredoxin <=> Coenzyme M 7-mercaptoheptanoylthreonine-phosphate heterodisulfide + 2 Reduced ferredoxin + 2 H+ (R11931, EC 1.8.7.3). Catalysed by heterodisulfide reductase subunit A2: KP004_19740; heterodisulfide reductase subunit B2: KP004_19745; heterodisulfide reductase subunit C2: KP004_19750.
- Coenzyme M 7-mercaptoheptanoylthreonine-phosphate heterodisulfide => Coenzyme B + Coenzyme M. Coenzyme B + Coenzyme M + 2 Coenzyme F420 + 2 Reduced ferredoxin + 2 H+ <=> Coenzyme M 7-mercaptoheptanoylthreonine-phosphate heterodisulfide + 2 Reduced coenzyme F420 + 2 Oxidized ferredoxin (R11928, EC 1.8.98.4). Catalysed by heterodisulfide reductase subunit A2: KP004_19740; heterodisulfide reductase subunit B2: KP004_19745; heterodisulfide reductase subunit C2: KP004_19750.
- Coenzyme M 7-mercaptoheptanoylthreonine-phosphate heterodisulfide => Coenzyme B + Coenzyme M. Coenzyme B + Coenzyme M + 2 Reduced ferredoxin + 2 H+ <=> Coenzyme M 7-mercaptoheptanoylthreonine-phosphate heterodisulfide + 2 Oxidized ferredoxin + 2 Hydrogen (R11943, EC 1.8.98.5). Catalysed by heterodisulfide reductase subunit A2: KP004_19740; heterodisulfide reductase subunit B2: KP004_19745; heterodisulfide reductase subunit C2: KP004_19750; F420-non-reducing hydrogenase iron-sulfur subunit: KP004_19735.
- Coenzyme M 7-mercaptoheptanoylthreonine-phosphate heterodisulfide => Coenzyme B + Coenzyme M. Coenzyme B + Coenzyme M + 2 Reduced ferredoxin + 2 CO2 + 2 H+ <=> Coenzyme M 7-mercaptoheptanoylthreonine-phosphate heterodisulfide + 2 Oxidized ferredoxin + 2 Formate (R11944, EC 1.8.98.6). Catalysed by formate dehydrogenase (coenzyme F420) beta subunit: KP004_19730; heterodisulfide reductase subunit A2: KP004_19740; heterodisulfide reductase subunit B2: KP004_19745; heterodisulfide reductase subunit C2: KP004_19750; F420-non-reducing hydrogenase iron-sulfur subunit: KP004_19735.
- Acetate <=> Acetyl phosphate. ATP + Acetate <=> ADP + Acetyl phosphate (R00315, EC 2.7.2.1). Catalysed by acetate kinase: KP004_00795, KP004_10340.
- Acetyl phosphate <=> Acetyl-CoA. Acetyl-CoA + Orthophosphate <=> CoA + Acetyl phosphate (R00230, EC 2.3.1.8). Catalysed by phosphate acetyltransferase: pta (KP004_10335).
- (2R)-3-Sulfolactate => 3-Sulfopyruvate. (2R)-3-Sulfolactate + NAD+ <=> 3-Sulfopyruvate + NADH + H+ (R07136, EC 1.1.1.37). Catalysed by malate dehydrogenase: mdh.
- D-Fructose 6-phosphate => D-Fructose 1,6-bisphosphate. ATP + D-Fructose 6-phosphate <=> ADP + D-Fructose 1,6-bisphosphate (R00756, EC 2.7.1.11). Catalysed by 6-phosphofructokinase 1: pfkA (KP004_08505); ATP-dependent phosphofructokinase / diphosphate-dependent phosphofructokinase: KP004_05470, KP004_06585.
- 3-Phospho-D-glycerate => 3-Phosphonooxypyruvate. 3-Phospho-D-glycerate + NAD+ <=> 3-Phosphonooxypyruvate + NADH + H+ (R01513, EC 1.1.1.95). Catalysed by D-3-phosphoglycerate dehydrogenase / 2-oxoglutarate reductase: serA (KP004_08710).
- CO2 <=> CO. CO + H2O + 2 Oxidized ferredoxin <=> CO2 + 2 Reduced ferredoxin + 2 H+ (R07157, EC 1.2.7.4). Catalysed by anaerobic carbon-monoxide dehydrogenase iron sulfur subunit: KP004_20865; anaerobic carbon-monoxide dehydrogenase catalytic subunit: cooS (KP004_20870).
- L-Serine => 5,10-Methylenetetrahydromethanopterin. L-Serine + 5,6,7,8-Tetrahydromethanopterin <=> 5,10-Methylenetetrahydromethanopterin + Glycine + H2O (R09099, EC 2.1.2.1). Catalysed by glycine hydroxymethyltransferase: KP004_05085.
- 2-Phospho-D-glycerate <=> 3-Phospho-D-glycerate (R01518, EC 5.4.2.11, 5.4.2.12). Catalysed by 2,3-bisphosphoglycerate-dependent phosphoglycerate mutase: gpmA (KP004_16870); 2,3-bisphosphoglycerate-independent phosphoglycerate mutase: gpmI (KP004_18040); 2,3-bisphosphoglycerate-independent phosphoglycerate mutase: KP004_11280.
- CO2 => Formate. Formate + NADP+ <=> CO2 + NADPH + H+ (R00134, EC 1.17.1.10). Catalysed by formate dehydrogenase (NADP+) alpha subunit: KP004_02575; formate dehydrogenase (NADP+) beta subunit: KP004_02570.
- Formate => CO2. Formate + NAD+ <=> H+ + CO2 + NADH (R00519, EC 1.17.1.9). Catalysed by formate dehydrogenase major subunit: fdnG (KP004_09820), fdnG (KP004_10295).
- Formate => CO2. Formate + Coenzyme F420 <=> CO2 + Reduced coenzyme F420 (R10797, EC 1.17.98.3). Catalysed by formate dehydrogenase (coenzyme F420) beta subunit: KP004_19730.
